S-adenosyl-L-methionine biosynthesis in Proteus vulgaris

Class: Amino-acid biosynthesis. Proteins placed by automatic annotation (unreviewed entries).

Sub-pathway: S-adenosyl-L-methionine from L-methionine
Step 1 of 1: methionine adenosyltransferase (EC 2.5.1.6). Genes: metK (GTH24_14150, A0A6G6SMJ2)
  L-methionine + ATP + H2O = S-adenosyl-L-methionine + phosphate + diphosphate [RHEA:21080]
